Organism: Cryobacterium ruanii. Proteins placed by automatic annotation (unreviewed entries).

Member: phosphoenolpyruvate carboxykinase (GTP) (EC 4.1.1.32). Genes: pckG (E3T47_08710, A0A4R9AP15)
  oxaloacetate + GTP = phosphoenolpyruvate + GDP + CO2 [RHEA:10388]
Member: fructose-bisphosphatase (EC 3.1.3.11). Genes: glpX (E3T47_02260, A0A4V3ITV8)
  beta-D-fructose 1,6-bisphosphate + H2O = beta-D-fructose 6-phosphate + phosphate [RHEA:11064]
Member: triose-phosphate isomerase (EC 5.3.1.1). Genes: tpiA (E3T47_04645, A0A4R9AQT9)
  D-glyceraldehyde 3-phosphate = dihydroxyacetone phosphate [RHEA:18585]
Member: pyruvate carboxylase (EC 6.4.1.1). Genes: E3T47_10425 (A0A4R9AND4)
  hydrogencarbonate + pyruvate + ATP = oxaloacetate + ADP + phosphate + H(+) [RHEA:20844]

Pathway: gluconeogenesis (carbohydrate biosynthesis) in Cryobacterium ruanii.
